# Glyoxylate and dicarboxylate metabolism - Sulfitobacter indolifex
KEGG pathway sinl00630
Organism: Sulfitobacter indolifex (Prokaryotes > Bacteria > Alphaproteobacteria > Sulfitobacter)
Derived from the reference map by orthology, which does not show that the pathway is active here.
Class: Metabolism > Carbohydrate metabolism

Ethylmalonyl pathway (module M00373, complete in this genome)
Step 1: Acetyl-CoA => Acetoacetyl-CoA. 2 Acetyl-CoA <=> CoA + Acetoacetyl-CoA (R00238, EC 2.3.1.9). Catalysed by acetyl-CoA C-acetyltransferase: thlA (DSM14862_00418), DSM14862_00579, phaA (DSM14862_00649), fadA_1 (DSM14862_00739), DSM14862_03028, bktB (DSM14862_03248), pcaF_2 (DSM14862_03347), pcaF_3 (DSM14862_03760).
Step 2: Acetoacetyl-CoA => (R)-3-Hydroxybutanoyl-CoA. (R)-3-Hydroxybutanoyl-CoA + NADP+ <=> Acetoacetyl-CoA + NADPH + H+ (R01977, EC 1.1.1.36). Catalysed by acetoacetyl-CoA reductase: phaB (DSM14862_00648).
Step 3: (R)-3-Hydroxybutanoyl-CoA => Crotonoyl-CoA. (R)-3-Hydroxybutanoyl-CoA <=> Crotonoyl-CoA + H2O (R03027, EC 4.2.1.55). Catalysed by 3-hydroxybutyryl-CoA dehydratase: phaJ (DSM14862_00676).
Step 4: Crotonoyl-CoA => (2S)-Ethylmalonyl-CoA. (2S)-Ethylmalonyl-CoA + NADP+ <=> Crotonoyl-CoA + CO2 + NADPH + H+ (R09291, EC 1.3.1.85). Catalysed by crotonyl-CoA carboxylase/reductase: ccrA2_2 (DSM14862_02472).
Step 5: (2S)-Ethylmalonyl-CoA <=> (2R)-Ethylmalonyl-CoA (R09979, EC 5.1.99.1). Catalysed by methylmalonyl-CoA/ethylmalonyl-CoA epimerase: DSM14862_02925.
Step 6: (2R)-Ethylmalonyl-CoA <=> (2S)-Methylsuccinyl-CoA (R09292, EC 5.4.99.63). Catalysed by ethylmalonyl-CoA mutase: mutB (DSM14862_02474).
Step 7: (2S)-Methylsuccinyl-CoA => 2-Methylfumaryl-CoA. (2S)-Methylsuccinyl-CoA + Electron-transferring flavoprotein <=> 2-Methylfumaryl-CoA + Reduced electron-transferring flavoprotein (R09293, EC 1.3.8.12). Catalysed by (2S)-methylsuccinyl-CoA dehydrogenase: mcd (DSM14862_03067).
Step 8: 2-Methylfumaryl-CoA => L-erythro-3-Methylmalyl-CoA. L-erythro-3-Methylmalyl-CoA <=> 2-Methylfumaryl-CoA + H2O (R05076, EC 4.2.1.148). Catalysed by 2-methylfumaryl-CoA hydratase: mch (DSM14862_02489).
Step 9: L-erythro-3-Methylmalyl-CoA => Propanoyl-CoA + Glyoxylate. Propanoyl-CoA + Glyoxylate <=> L-erythro-3-Methylmalyl-CoA (R00934, EC 4.1.3.24). Catalysed by malyl-CoA/(S)-citramalyl-CoA lyase: mcl1 (DSM14862_03056).
Step 10: Glyoxylate <=> L-Malyl-CoA. L-Malyl-CoA <=> Acetyl-CoA + Glyoxylate (R00473, EC 4.1.3.24). Catalysed by malyl-CoA/(S)-citramalyl-CoA lyase: mcl1.
Step 11: L-Malyl-CoA => (S)-Malate. L-Malyl-CoA + H2O <=> (S)-Malate + CoA (R10612, EC 3.1.2.30). Catalysed by (3S)-malyl-CoA thioesterase: mcl2 (DSM14862_02486).
Step 12: From the product of step 9: Propanoyl-CoA => (S)-Methylmalonyl-CoA. ATP + Propanoyl-CoA + HCO3- <=> ADP + Orthophosphate + (S)-Methylmalonyl-CoA (R01859, EC 6.4.1.3). Catalysed by propionyl-CoA carboxylase alpha subunit: accA1_1 (DSM14862_00930); propionyl-CoA carboxylase beta subunit: pccB (DSM14862_00924).
Step 13: (S)-Methylmalonyl-CoA => (R)-Methylmalonyl-CoA. (R)-Methylmalonyl-CoA <=> (S)-Methylmalonyl-CoA (R02765, EC 5.1.99.1). Catalysed by methylmalonyl-CoA/ethylmalonyl-CoA epimerase: DSM14862_02925.
Step 14: (R)-Methylmalonyl-CoA <=> Succinyl-CoA (R00833, EC 5.4.99.2). Catalysed by methylmalonyl-CoA mutase: scpA_1 (DSM14862_00932).

Photorespiration (module M00532, partly present)
Step 1: D-Ribulose 1,5-bisphosphate => 2-Phosphoglycolate + 3-Phospho-D-glycerate. Reaction R03140. No gene is listed for this step.
Step 2: 2-Phosphoglycolate => Glycolate. 2-Phosphoglycolate + H2O <=> Glycolate + Orthophosphate (R01334, EC 3.1.3.18). Catalysed by phosphoglycolate phosphatase: DSM14862_00543, gph_1 (DSM14862_01005), gph_2 (DSM14862_01153).
Step 3: Glycolate + Oxygen <=> Glyoxylate + Hydrogen peroxide (R00475, EC 1.1.3.15). Catalysed by glycolate dehydrogenase FAD-linked subunit: DSM14862_00317; glycolate dehydrogenase FAD-binding subunit: DSM14862_00318; glycolate dehydrogenase iron-sulfur subunit: lutA (DSM14862_00320).
Step 4: Hydrogen peroxide => Oxygen. 2 Hydrogen peroxide <=> Oxygen + 2 H2O (R00009, EC 1.11.1.6). Catalysed by catalase: katA (DSM14862_01380), katE (DSM14862_03916).
Step 5: From the product of step 3: Glyoxylate + L-Glutamate => 2-Oxoglutarate + Glycine. Glycine + 2-Oxoglutarate <=> Glyoxylate + L-Glutamate (R00372, EC 2.6.1.44). Catalysed by alanine-glyoxylate transaminase / serine-glyoxylate transaminase / serine-pyruvate transaminase: sgaA_1 (DSM14862_00295), sgaA_2 (DSM14862_02229).
* Alternative to step 5: Glyoxylate => Glycine. L-Alanine + Glyoxylate <=> Pyruvate + Glycine (R00369, EC 2.6.1.44). Catalysed by alanine-glyoxylate transaminase / serine-glyoxylate transaminase / serine-pyruvate transaminase: sgaA_1, sgaA_2.
Step 6: Glycine => L-Serine. 5,10-Methylenetetrahydrofolate + Glycine + H2O <=> Tetrahydrofolate + L-Serine (R00945, EC 2.1.2.1). Catalysed by glycine hydroxymethyltransferase: glyA2 (DSM14862_00719).
Step 7: L-Serine + Glyoxylate <=> Hydroxypyruvate + Glycine (R00588, EC 2.6.1.45). Catalysed by alanine-glyoxylate transaminase / serine-glyoxylate transaminase / serine-pyruvate transaminase: sgaA_1, sgaA_2.
Step 8: Hydroxypyruvate => D-Glycerate. D-Glycerate + NAD+ <=> Hydroxypyruvate + NADH + H+ (R01388, EC 1.1.1.26, 1.1.1.81). Catalysed by glyoxylate reductase: DSM14862_02799; glyoxylate/hydroxypyruvate reductase: ghrA_1 (DSM14862_02900), ghrA_2 (DSM14862_03600). Alternatively: D-Glycerate + NADP+ <=> Hydroxypyruvate + NADPH + H+ (R01392, EC 1.1.1.79, 1.1.1.81). Catalysed by glyoxylate/hydroxypyruvate reductase: ghrA_1, ghrA_2.
Step 9: D-Glycerate => 3-Phospho-D-glycerate. Reaction R01514. No gene is listed for this step.
Step 10: From the product of step 7: Glycine => Ammonia. Glycine + Tetrahydrofolate + NAD+ <=> 5,10-Methylenetetrahydrofolate + Ammonia + CO2 + NADH + H+ (R01221, EC 1.4.1.27). Catalysed by glycine cleavage system P protein (glycine dehydrogenase): gcvP (DSM14862_02881); dihydrolipoyl dehydrogenase: lpd (DSM14862_01807), lpd3 (DSM14862_02501); glycine cleavage system T protein (aminomethyltransferase): gcvT (DSM14862_02883); glycine cleavage system H protein: gcvH (DSM14862_02882).

Methylaspartate cycle (module M00740, partly present)
Step 1: Oxaloacetate + Acetyl-CoA <=> Citrate. Citrate + CoA <=> Acetyl-CoA + H2O + Oxaloacetate (R00351, EC 2.3.3.1). Catalysed by citrate synthase: gltA (DSM14862_01744).
Step 2: Citrate <=> cis-Aconitate. Citrate <=> cis-Aconitate + H2O (R01325, EC 4.2.1.3). Catalysed by aconitate hydratase A / 2-methylisocitrate dehydratase: acnA (DSM14862_02015).
Step 3: cis-Aconitate <=> Isocitrate. Isocitrate <=> cis-Aconitate + H2O (R01900, EC 4.2.1.3). Catalysed by aconitate hydratase A / 2-methylisocitrate dehydratase: acnA.
Step 4: Isocitrate => Oxalosuccinate. Isocitrate + NADP+ <=> Oxalosuccinate + NADPH + H+ (R01899, EC 1.1.1.42). Catalysed by isocitrate dehydrogenase: icd_1 (DSM14862_00010), icd_2 (DSM14862_01449).
Step 5: Oxalosuccinate => 2-Oxoglutarate. Oxalosuccinate <=> 2-Oxoglutarate + CO2 (R00268, EC 1.1.1.42). Catalysed by isocitrate dehydrogenase: icd_1, icd_2.
Step 6: 2-Oxoglutarate => L-Glutamate. L-Glutamate + NADP+ + H2O <=> 2-Oxoglutarate + Ammonia + NADPH + H+ (R00248, EC 1.4.1.3). Catalysed by glutamate dehydrogenase (NAD(P)+): gdhA (DSM14862_02198).
Step 7: L-Glutamate => L-threo-3-Methylaspartate. Reaction R00262. No gene is listed for this step.
Step 8: L-threo-3-Methylaspartate => Mesaconate. Reaction R03696. No gene is listed for this step.
Step 9: Mesaconate => 2-Methylfumaryl-CoA. Reaction R10904. No gene is listed for this step.
Step 10: 2-Methylfumaryl-CoA => L-erythro-3-Methylmalyl-CoA. Reaction R05076 (mch), as in step 8 of module M00373.
Step 11: L-erythro-3-Methylmalyl-CoA => Glyoxylate. Reaction R00934 (mcl1), as in step 9 of module M00373.
Step 12: Glyoxylate + Acetyl-CoA <=> L-Malyl-CoA. Reaction R00473 (mcl1), as in step 10 of module M00373.
Step 13: L-Malyl-CoA => (S)-Malate. Reaction R10612 (mcl2), as in step 11 of module M00373.
Step 14: (S)-Malate <=> Oxaloacetate. (S)-Malate + NAD+ <=> Oxaloacetate + NADH + H+ (R00342, EC 1.1.1.37). Catalysed by malate dehydrogenase: mdh_2 (DSM14862_02483).

Further reactions
* (S)-Malate <=> Glyoxylate. (S)-Malate + CoA <=> Acetyl-CoA + H2O + Glyoxylate (R00472, EC 2.3.3.9). Catalysed by malate synthase: glcB (DSM14862_01129).
* Formate <=> CO2. Formate + NAD+ <=> H+ + CO2 + NADH (R00519, EC 1.17.1.9). Catalysed by formate dehydrogenase major subunit: DSM14862_00459, fdhF (DSM14862_04023); formate dehydrogenase iron-sulfur subunit: fdhB1 (DSM14862_04022); formate dehydrogenase subunit gamma: fdnI (DSM14862_04021); formate dehydrogenase beta subunit: hndC (DSM14862_01049).
* Glycolate <=> Glyoxylate. Glycolate + NADP+ <=> Glyoxylate + NADPH + H+ (R00465, EC 1.1.1.79). Catalysed by glyoxylate/hydroxypyruvate reductase: ghrA_1, ghrA_2.
* Glycolate => Glyoxylate. Glycolate + Acceptor <=> Glyoxylate + Reduced acceptor (R00476, EC 1.1.99.14). Catalysed by glycolate dehydrogenase FAD-linked subunit: DSM14862_00317; glycolate dehydrogenase FAD-binding subunit: DSM14862_00318; glycolate dehydrogenase iron-sulfur subunit: lutA.
* Glycolate <=> Glyoxylate. Glycolate + NAD+ <=> Glyoxylate + NADH + H+ (R00717, EC 1.1.1.26). Catalysed by glyoxylate reductase: DSM14862_02799.
* L-Glutamate => L-Glutamine. ATP + L-Glutamate + Ammonia <=> ADP + Orthophosphate + L-Glutamine (R00253, EC 6.3.1.2). Catalysed by glutamine synthetase: ipuC (DSM14862_00125), puuA_1 (DSM14862_00982), glnA (DSM14862_01994), puuA_2 (DSM14862_02578).
* D-Glycerate => 2-Phospho-D-glycerate. D-Glycerate + ATP <=> 2-Phospho-D-glycerate + ADP (R08572, EC 2.7.1.165). Catalysed by glycerate 2-kinase: ttuD (DSM14862_02355).
* Acetate => Acetyl-CoA. ATP + Acetate + CoA <=> AMP + Diphosphate + Acetyl-CoA (R00235, EC 6.2.1.1). Catalysed by acetyl-CoA synthetase: acsA_2 (DSM14862_01159), acsA_3 (DSM14862_02102).
* 4-Hydroxy-2-oxoglutarate <=> Pyruvate + Glyoxylate (R00470, EC 4.1.3.42). Catalysed by 2-dehydro-3-deoxyphosphogluconate aldolase / (4S)-4-hydroxy-2-oxoglutarate aldolase: eda (DSM14862_02666).
* N-Formylderivatives => Formate. N-Formyl-L-glutamate + H2O <=> Formate + L-Glutamate (R00525, EC 3.5.1.68). Catalysed by N-formylglutamate deformylase: DSM14862_01296.
* N-Formylderivatives => Formate. 10-Formyltetrahydrofolate + H2O <=> Formate + Tetrahydrofolate (R00944, EC 3.5.1.10). Catalysed by formyltetrahydrofolate deformylase: purU (DSM14862_01606).

Modules complete in this genome
* Ethylmalonyl pathway (M00373)
* Propanoyl-CoA metabolism, propanoyl-CoA => succinyl-CoA (M00741)
* Glycine cleavage system (M00621)
